Isopentenyl diphosphate biosynthesis via mevalonate pathway in Stygiolobus azoricus

Class: Isoprenoid biosynthesis. Proteins placed by automatic annotation (unreviewed entries).

Sub-pathway: isopentenyl diphosphate from (R)-mevalonate
Step 1 of 3: mevalonate kinase (EC 2.7.1.36). Genes: mvk (D1868_09045, A0A650CRL1)
  (R)-mevalonate + ATP = (R)-5-phosphomevalonate + ADP + H(+) [RHEA:17065]
